# beta-Alanine metabolism - Parasteatoda tepidariorum (common house spider)
KEGG pathway ptep00410
Organism: Parasteatoda tepidariorum (common house spider) (Eukaryotes > Animals > other Arthropods > Chelicerates)
The steps and any description are KEGG's general ones. This genome's genes are matched to them by orthology.
Class: Metabolism > Metabolism of other amino acids

Malonate semialdehyde pathway, propanoyl-CoA => acetyl-CoA (module M00013, partly present)
1) Propanoyl-CoA <=> Propenoyl-CoA. Electron-transferring flavoprotein + Propanoyl-CoA <=> Reduced electron-transferring flavoprotein + Propenoyl-CoA (R04432, EC 1.3.8.1). Catalysed by butyryl-CoA dehydrogenase: 107437408, 107450516. Alternatively: Propanoyl-CoA + Oxygen <=> Propenoyl-CoA + Hydrogen peroxide (R12356, EC 1.3.3.6). Catalysed by acyl-CoA oxidase: ACOX1 (107438452), 107445632, 107445633, 107450948.
2) Propenoyl-CoA <=> 3-Hydroxypropionyl-CoA. 3-Hydroxypropionyl-CoA <=> Propenoyl-CoA + H2O (R03045, EC 4.2.1.17). Catalysed by enoyl-CoA hydratase: 107457312; enoyl-CoA hydratase / long-chain 3-hydroxyacyl-CoA dehydrogenase: Mtpalpha (107437387), 107437388.
3) 3-Hydroxypropionyl-CoA <=> 3-Hydroxypropanoate. 3-Hydroxypropanoate + CoA <=> 3-Hydroxypropionyl-CoA + H2O (R03158, EC 3.1.2.4). Catalysed by 3-hydroxyisobutyryl-CoA hydrolase: Hibch (107455427).
4) 3-Hydroxypropanoate <=> 3-Oxopropanoate. Reaction R01608. No gene is listed for this step.
5) 3-Oxopropanoate => Acetyl-CoA. 3-Oxopropanoate + CoA + NAD+ <=> Acetyl-CoA + CO2 + NADH + H+ (R00705, EC 1.2.1.18, 1.2.1.27). Catalysed by malonate-semialdehyde dehydrogenase (acetylating) / methylmalonate-semialdehyde dehydrogenase: 107456507. Alternatively: 3-Oxopropanoate + CoA + NADP+ <=> Acetyl-CoA + CO2 + NADPH + H+ (R00706, EC 1.2.1.18). Catalysed by malonate-semialdehyde dehydrogenase (acetylating) / methylmalonate-semialdehyde dehydrogenase: 107456507.

Further reactions
beta-Alanine <=> 3-Oxopropanoate. beta-Alanine + 2-Oxoglutarate <=> 3-Oxopropanoate + L-Glutamate (R00908, EC 2.6.1.19). Catalysed by 4-aminobutyrate aminotransferase / (S)-3-amino-2-methylpropionate transaminase: Gabat (107451243).
Carnosine => beta-Alanine + L-Histidine. Carnosine + H2O <=> beta-Alanine + L-Histidine (R01166, EC 3.4.13.18). Catalysed by cytosolic nonspecific dipeptidase: Cndp2 (107451720).
L-Aspartate => beta-Alanine. L-Aspartate <=> beta-Alanine + CO2 (R00489, EC 4.1.1.11, 4.1.1.15). Catalysed by glutamate decarboxylase: Gad1 (107447908); sulfinoalanine decarboxylase / aspartate 1-decarboxylase: 107455526.
Malonyl-CoA => Acetyl-CoA. Malonyl-CoA <=> Acetyl-CoA + CO2 (R00233, EC 4.1.1.9). Catalysed by malonyl-CoA decarboxylase: 107452807.
5,6-Dihydrouracil <=> 3-Ureidopropionate. 5,6-Dihydrouracil + H2O <=> 3-Ureidopropionate (R02269, EC 3.5.2.2). Catalysed by dihydropyrimidinase: CRMP (107436645).
3-Ureidopropionate <=> beta-Alanine. 3-Ureidopropionate + H2O <=> beta-Alanine + CO2 + Ammonia (R00905, EC 3.5.1.6). Catalysed by beta-ureidopropionase: 107446963.
Spermine => Spermidine + 3-Aminopropanal. Spermine + Oxygen + H2O <=> Spermidine + 3-Aminopropanal + Hydrogen peroxide (R09076, EC 1.5.3.16). Catalysed by spermine oxidase: 107453502.
3-Aminopropanal => beta-Alanine. 3-Aminopropanal + NAD+ + H2O <=> beta-Alanine + NADH + H+ (R00904, EC 1.2.1.3). Catalysed by aldehyde dehydrogenase (NAD+): 107442960, 107444345, 107448802, 107450259, 110282501; aldehyde dehydrogenase family 9 member A1: 107456012; aldehyde dehydrogenase family 7 member A1: Aldh7A1 (107453898).
4-Aminobutyraldehyde => 4-Aminobutanoate. 4-Aminobutyraldehyde + NAD+ + H2O <=> 4-Aminobutanoate + NADH + H+ (R02549, EC 1.2.1.3). Catalysed by aldehyde dehydrogenase (NAD+): 107442960, 107444345, 107448802, 107450259, 110282501; aldehyde dehydrogenase family 9 member A1: 107456012; aldehyde dehydrogenase family 7 member A1: Aldh7A1.

Compounds on the reference map, across all species
Acetyl-CoA; L-Aspartate; Malonyl-CoA; beta-Alanine; Propanoyl-CoA; Uracil; L-Histidine; 3-Oxopropanoate; Spermidine; 4-Aminobutanoate; Malonate; Carnosine; 5,6-Dihydrouracil; 4-Aminobutyraldehyde; Spermine; Propynoate; Pantothenate; Propenoyl-CoA; 1,3-Diaminopropane; 3-Hydroxypropanoate; N-Acetyl-beta-alanine; beta-Alanyl-N(pi)-methyl-L-histidine; beta-Alanyl-CoA; 3-Ureidopropionate; D-4'-Phosphopantothenate; Quinolinate; beta-Alanyl-L-arginine; beta-Alanyl-L-lysine; 3-Aminopropanal; 3-Hydroxypropionyl-CoA; beta-Nitropropanoate; 3-Aminopropiononitrile

Related pathways
Fatty acid biosynthesis; Pyrimidine metabolism; Alanine, aspartate and glutamate metabolism; Arginine and proline metabolism; Propanoate metabolism; Pantothenate and CoA biosynthesis
